A KEGG organism pathway
Organism: Chryseobacterium arthrosphaerae (Prokaryotes > Bacteria > Bacteroidota > Chryseobacterium)
The steps and any description are KEGG's general ones. This genome's genes are matched to them by orthology.

[Reaction sequence 1 (genes listed for only part of it)]
(1) Chorismate <=> Isochorismate (R01717, EC 5.4.4.2). Catalysed by isochorismate synthase: EGY05_15170.
(2) Isochorismate => 2-Succinyl-5-enolpyruvyl-6-hydroxy-3-cyclohexene-1-carboxylate. Isochorismate + 2-Oxoglutarate <=> 2-Succinyl-5-enolpyruvyl-6-hydroxy-3-cyclohexene-1-carboxylate + CO2 (R08165, EC 2.2.1.9). Catalysed by 2-succinyl-5-enolpyruvyl-6-hydroxy-3-cyclohexene-1-carboxylate synthase: menD (EGY05_21030).
(3) 2-Succinyl-5-enolpyruvyl-6-hydroxy-3-cyclohexene-1-carboxylate => (1R,6R)-6-Hydroxy-2-succinylcyclohexa-2,4-diene-1-carboxylate. Reaction R08166. No gene is listed for this step.
(4) (1R,6R)-6-Hydroxy-2-succinylcyclohexa-2,4-diene-1-carboxylate => 2-Succinylbenzoate. 2-Succinylbenzoate + H2O <=> (1R,6R)-6-Hydroxy-2-succinylcyclohexa-2,4-diene-1-carboxylate (R04031, EC 4.2.1.113). Catalysed by o-succinylbenzoate synthase: EGY05_15315.
(5) 2-Succinylbenzoate => 2-Succinylbenzoyl-CoA. ATP + 2-Succinylbenzoate + CoA <=> AMP + Diphosphate + 2-Succinylbenzoyl-CoA (R04030, EC 6.2.1.26). Catalysed by o-succinylbenzoate---CoA ligase: EGY05_17935.
(6) 2-Succinylbenzoyl-CoA <=> 1,4-Dihydroxy-2-naphthoyl-CoA. 2-Succinylbenzoyl-CoA <=> 1,4-Dihydroxy-2-naphthoyl-CoA + H2O (R07263, EC 4.1.3.36). Catalysed by naphthoate synthase: EGY05_09980.
(7) 1,4-Dihydroxy-2-naphthoyl-CoA => 1,4-Dihydroxy-2-naphthoate. 1,4-Dihydroxy-2-naphthoyl-CoA + H2O <=> 1,4-Dihydroxy-2-naphthoate + CoA (R07262, EC 3.1.2.28). Catalysed by 1,4-dihydroxy-2-naphthoyl-CoA hydrolase: EGY05_15145.
(8) 1,4-Dihydroxy-2-naphthoate + all-trans-Polyprenyl diphosphate => Demethylmenaquinol. all-trans-Polyprenyl diphosphate + 1,4-Dihydroxy-2-naphthoate <=> Demethylmenaquinol + Diphosphate + CO2 (R10757, EC 2.5.1.74). Catalysed by 1,4-dihydroxy-2-naphthoate polyprenyltransferase: menA (EGY05_09975).
(9) Demethylmenaquinol => Menaquinol. Demethylmenaquinol + S-Adenosyl-L-methionine <=> Menaquinol + S-Adenosyl-L-homocysteine (R09736, EC 2.1.1.163). Catalysed by demethylmenaquinone methyltransferase / 2-methoxy-6-polyprenyl-1,4-benzoquinol methylase: ubiE (EGY05_05335).

[Further reactions]
  2-Methoxy-6-all-trans-polyprenyl-1,4-benzoquinol => 5-Methoxy-2-methyl-3-(all-trans-polyprenyl)benzene-1,4-diol. S-Adenosyl-L-methionine + 2-Methoxy-6-all-trans-polyprenyl-1,4-benzoquinol <=> S-Adenosyl-L-homocysteine + 5-Methoxy-2-methyl-3-(all-trans-polyprenyl)benzene-1,4-diol (R09737, EC 2.1.1.201). Catalysed by demethylmenaquinone methyltransferase / 2-methoxy-6-polyprenyl-1,4-benzoquinol methylase: ubiE.
  Phylloquinone => Phylloquinol. Phylloquinone + NADH + H+ <=> Phylloquinol + NAD+ (R03816, EC 1.6.5.2). Catalysed by NAD(P)H dehydrogenase (quinone): EGY05_14600, EGY05_16880; NAD(P)H dehydrogenase (quinone): EGY05_08960.
  Menaquinone => Menaquinol. Menaquinone + H+ + NADH <=> Menaquinol + NAD+ (R02964, EC 1.6.5.2). Catalysed by NAD(P)H dehydrogenase (quinone): EGY05_14600, EGY05_16880; NAD(P)H dehydrogenase (quinone): EGY05_08960.
  3-(4-Hydroxyphenyl)pyruvate => Homogentisate. 3-(4-Hydroxyphenyl)pyruvate + Oxygen <=> Homogentisate + CO2 (R02521, EC 1.13.11.27). Catalysed by 4-hydroxyphenylpyruvate dioxygenase: hppD (EGY05_02620).
  2-Polyprenyl-6-methoxy-1,4-benzoquinone + S-Adenosyl-L-methionine <=> 2-Polyprenyl-3-methyl-6-methoxy-1,4-benzoquinone + S-Adenosyl-L-homocysteine (R08774). Catalysed by demethylmenaquinone methyltransferase / 2-methoxy-6-polyprenyl-1,4-benzoquinol methylase: ubiE.

This pathway is Ubiquinone and other terpenoid-quinone biosynthesis - Chryseobacterium arthrosphaerae.
KEGG pathway carh00130
Class: Metabolism > Metabolism of cofactors and vitamins
